Protein modification > targeting peptide maturation > mitochondrion > preprotein processing peptidase (ICP55)
Daucus carota, MapMan bin assignment (PLAZA 5.0)

Identifier: 18.11.2.3
Parent bin: Protein modification > targeting peptide maturation > mitochondrion

Genes assigned to this bin (2):
- DCAR_024065
- DCAR_005279
